A KEGG organism pathway
Organism: Nonomuraea gerenzanensis (Prokaryotes > Bacteria > Actinomycetota > Nonomuraea)
Derived from the reference map by orthology, which does not show that the pathway is active here.
Only part of this genome's gene assignments is listed here.

[Genes]
rnc (LCN96_47560): ribonuclease III [K03685; EC 3.1.26.3]
orn (LCN96_46650): oligoribonuclease [K13288; EC 3.1.-.-]

This pathway is Ribosome biogenesis in eukaryotes - Nonomuraea gerenzanensis.
KEGG pathway ngn03008
Class: Genetic Information Processing > Translation
